Organism: Bacteroides nordii CL02T12C05
Category: Metabolite Pathway / Metabolic
Propagated by homology from SMP0000905

Summary
The synthesis of amino sugars and nucleotide sugars starts with the phosphorylation of N-Acetylmuramic acid (MurNac) through its transport from the periplasmic space to the cytoplasm. Once in the cytoplasm, MurNac and water undergo a reversible reaction through a N-acetylmuramic acid 6-phosphate etherase, producing a D-lactic acid and N-Acetyl-D-Glucosamine 6-phosphate. This latter compound can also be introduced into the cytoplasm through a phosphorylating PTS permase in the inner membrane that allows for the transport of N-Acetyl-D-glucosamine from the periplasmic space. N-Acetyl-D-Glucosamine 6-phosphate can also be obtained from chitin dependent reactions. Chitin is hydrated through a bifunctional chitinase to produce chitobiose. This in turn gets hydrated by a beta-hexosaminidase to produce N-acetyl-D-glucosamine. The latter undergoes an atp dependent phosphorylation leading to the production of N-Acetyl-D-Glucosamine 6-phosphate. N-Acetyl-D-Glucosamine 6-phosphate is then be deacetylated in order to produce Glucosamine 6-phosphate through a N-acetylglucosamine-6-phosphate deacetylase. This compound can either be isomerized or deaminated into Beta-D-fructofuranose 6-phosphate through a glucosamine-fructose-6-phosphate aminotransferase and a glucosamine-6-phosphate deaminase respectively. Glucosamine 6-phosphate undergoes a reversible reaction to glucosamine 1 phosphate through a phosphoglucosamine mutase. This compound is then acetylated through a bifunctional protein glmU to produce a N-Acetyl glucosamine 1-phosphate. N-Acetyl glucosamine 1-phosphate enters the nucleotide sugar synthesis by reacting with UTP and hydrogen ion through a bifunctional protein glmU releasing pyrophosphate and a Uridine diphosphate-N-acetylglucosamine.This compound can either be isomerized into a UDP-N-acetyl-D-mannosamine or undergo a reaction with phosphoenolpyruvic acid through UDP-N-acetylglucosamine 1-carboxyvinyltransferase releasing a phosphate and a UDP-N-Acetyl-alpha-D-glucosamine-enolpyruvate. UDP-N-acetyl-D-mannosamine undergoes a NAD dependent dehydrogenation through a UDP-N-acetyl-D-mannosamine dehydrogenase, releasing NADH, a hydrogen ion and a UDP-N-Acetyl-alpha-D-mannosaminuronate, This compound is then used in the production of enterobacterial common antigens. UDP-N-Acetyl-alpha-D-glucosamine-enolpyruvate is reduced through a NADPH dependent UDP-N-acetylenolpyruvoylglucosamine reductase, releasing a NADP and a UDP-N-acetyl-alpha-D-muramate. The latter is also involved in the D-glutamine and D-glutamate metabolism.

Compounds and other labels in the diagram
Acetic acid; Acetyl-CoA; Ammonium; Antigen; Chitin; Chitobiose; D-Glutamine; D-Lactic acid; Galactoside O-acetyltransferase; Glucosamine-1P; Glucosamine 6-phosphate; L-Glutamic acid; L-Glutamine; MurNAc; MurNAc-6-P; N-Acetyl-D-glucosamine; N-Acetyl-D-Glucosamine 6-Phosphate; N-Acetyl-glucosamine 1-phosphate; NAD; NADH; NADP; NADPH; Phosphoenolpyruvic acid; Protein; UDP-N-acetyl-D-mannosamine; UDP-N-acetyl-α-D-glucosamine-enolpyruvate; UDP-N-acetyl-α-D-mannosaminuronate; UDP-N-acetyl-α-D-muramate; Uridine diphosphate-N-acetylglucosamine; Uridine triphosphate; β-D-fructofuranose 6-phosphate

Reactions among these elements
1. Glucosamine 6-phosphate <=> Glucosamine-1P; enzyme: phosphoglucosamine mutase
2. MurNAc-6-P + Water => D-Lactic acid + N-Acetyl-D-Glucosamine 6-Phosphate; enzyme: N-acetylmuramic acid 6-phosphate etherase
3. UDP-N-acetyl-α-D-glucosamine-enolpyruvate + NADPH + Hydrogen Ion => NADP + UDP-N-acetyl-α-D-muramate; enzyme: UDP-N-acetylenolpyruvoylglucosamine reductase
4. Uridine diphosphate-N-acetylglucosamine <=> UDP-N-acetyl-D-mannosamine; enzyme: UDP-N-acetylglucosamine 2-epimerase
5. Glucosamine 6-phosphate + Water => Ammonium + β-D-fructofuranose 6-phosphate; enzyme: glucosamine-6-phosphate deaminase

Pathway: Amino Sugar and Nucleotide Sugar Metabolism I (SMP0437126)